# cd93
Organism: Xenopus tropicalis

Ligands in cell-cell communication lists:
c1qa: listed by ConnectomeDB2025; inferred from the human pair; PMID 9476117
igfbpl1: listed by ConnectomeDB2025; inferred from the human pair; PMID 37333140
il17d: listed by ConnectomeDB2025; inferred from the human pair; PMID 33852831
mbl2: listed by ConnectomeDB2025; inferred from the human pair; PMID 9476117
mmrn2: listed by ConnectomeDB2025; inferred from the human pair; PMID 28671670, 28912033